MapMan bin: Protein biosynthesis > mRNA quality control > NGD No-Go Decay > Ribosome-associated Quality Control (RQC) complex > component RQC1
Species: Oryza sativa Kitaake
Database: MapMan bin assignment (PLAZA 5.0)
Identifier: 17.3.3.2.2
Parent bin: Protein biosynthesis > mRNA quality control > NGD No-Go Decay > Ribosome-associated Quality Control (RQC) complex

Genes assigned to this bin (1):
- OsKitaake09g164100
